Protein biosynthesis > organelle machinery > peptide deformylation
Daucus carota, MapMan bin assignment (PLAZA 5.0)

Identifier: 17.7.6
Parent bin: Protein biosynthesis > organelle machinery
Child terms with annotated genes: Protein biosynthesis > organelle machinery > peptide deformylation > formylmethionine deformylase (PDF) (2)

Protein biosynthesis > organelle machinery > peptide deformylation > formylmethionine deformylase (PDF) (2):
DCAR_011234, DCAR_025491
